Tricarboxylic acid cycle in Mycolicibacterium hippocampi

Class: Carbohydrate metabolism. Proteins placed by automatic annotation (unreviewed entries).

Sub-pathway: succinyl-CoA from 2-oxoglutarate (dehydrogenase route)
Step 1 of 1: dihydrolipoyllysine-residue succinyltransferase (EC 2.3.1.61); oxoglutarate dehydrogenase (succinyl-transferring) (EC 1.2.4.2); 2-oxoglutarate decarboxylase (EC 4.1.1.71); 2-hydroxy-3-oxoadipate synthase (EC 2.2.1.5). Genes: kgd (MHIP_50670, A0A7I9ZUG3)
  N(6)-[(R)-dihydrolipoyl]-L-lysyl-[protein] + succinyl-CoA = N(6)-[(R)-S(8)-succinyldihydrolipoyl]-L-lysyl-[protein] + CoA [RHEA:15213]
  N(6)-[(R)-lipoyl]-L-lysyl-[protein] + 2-oxoglutarate + H(+) = N(6)-[(R)-S(8)-succinyldihydrolipoyl]-L-lysyl-[protein] + CO2 [RHEA:12188]
  2-oxoglutarate + H(+) = succinate semialdehyde + CO2 [RHEA:10524]
  glyoxylate + 2-oxoglutarate + H(+) = 2-hydroxy-3-oxoadipate + CO2 [RHEA:14341]
Step 1 of 1: dihydrolipoyllysine-residue succinyltransferase (EC 2.3.1.61); oxoglutarate dehydrogenase (succinyl-transferring) (EC 1.2.4.2); 2-hydroxy-3-oxoadipate synthase (EC 2.2.1.5); 2-oxoglutarate decarboxylase (EC 4.1.1.71). Genes: HLY00_5694 (A0A850PMR6)
  N(6)-[(R)-dihydrolipoyl]-L-lysyl-[protein] + succinyl-CoA = N(6)-[(R)-S(8)-succinyldihydrolipoyl]-L-lysyl-[protein] + CoA [RHEA:15213]
  N(6)-[(R)-lipoyl]-L-lysyl-[protein] + 2-oxoglutarate + H(+) = N(6)-[(R)-S(8)-succinyldihydrolipoyl]-L-lysyl-[protein] + CO2 [RHEA:12188]
  glyoxylate + 2-oxoglutarate + H(+) = 2-hydroxy-3-oxoadipate + CO2 [RHEA:14341]
  2-oxoglutarate + H(+) = succinate semialdehyde + CO2 [RHEA:10524]

Sub-pathway: succinate from succinyl-CoA (ligase route)
Step 1 of 1: succinate--CoA ligase (ADP-forming) (EC 6.2.1.5); succinate--CoA ligase (GDP-forming) (EC 6.2.1.4). Genes: sucD (MHIP_54530, A0A7I9ZV87), sucC (MHIP_54540, A0A7I9ZV89), sucC (HLY00_2706, A0A850PPF3), sucD (HLY00_2707, A0A850PV50)
  succinate + ATP + CoA = succinyl-CoA + ADP + phosphate [RHEA:17661]
  GTP + succinate + CoA = succinyl-CoA + GDP + phosphate [RHEA:22120]

Sub-pathway: fumarate from succinate (eukaryal route)
Step 1 of 1: succinate dehydrogenase (EC 1.3.5.1). Genes: sdhA_2 (MHIP_22910, A0A7I9ZMF9), HLY00_5573 (A0A850PR67)
  a quinone + succinate = fumarate + a quinol [RHEA:40523]

Sub-pathway: (S)-malate from fumarate
Step 1 of 1: fumarate hydratase (EC 4.2.1.2). Genes: fumC (MHIP_52610, A0A7I9ZVT2), fumC (HLY00_2186, A0A850PYX6)
  (S)-malate = fumarate + H2O [RHEA:12460]

Sub-pathway: oxaloacetate from (S)-malate (quinone route)
Step 1 of 1: malate dehydrogenase (quinone) (EC 1.1.5.4). Genes: mqo (MHIP_30620, A0A7I9ZP06), mqo (HLY00_3224, A0A850PYH6)
  (S)-malate + a quinone = a quinol + oxaloacetate [RHEA:46012]

Sub-pathway: isocitrate from oxaloacetate
Step 1 of 2: citrate synthase (unknown stereospecificity) (EC 2.3.3.16); citrate (Si)-synthase (EC 2.3.3.1). Genes: gltA (MHIP_55980, A0A7I9ZVR9), HLY00_1393 (A0A850PN75)
  oxaloacetate + acetyl-CoA + H2O = citrate + CoA + H(+) [RHEA:16845]
Step 2 of 2: aconitate hydratase (EC 4.2.1.3); 2-methylisocitrate dehydratase (EC 4.2.1.99). Genes: acnA (MHIP_35270, A0A7I9ZPT7), HLY00_5885 (A0A850PTC0)
  citrate = D-threo-isocitrate [RHEA:10336]
  (2S,3R)-3-hydroxybutane-1,2,3-tricarboxylate = 2-methyl-cis-aconitate + H2O [RHEA:17941]

Not placed at a step:
Other members. Genes: citA (MHIP_56010, A0A7I9ZWU5), HLY00_390 (A0A850PNN5)
